A KEGG organism pathway
Organism: Methylocystis bryophila (Prokaryotes > Bacteria > Alphaproteobacteria > Methylocystis)
Projected from a reference pathway through KEGG orthologs, so not all of it need apply to this organism.

Reaction sequence 1
(1) L-Aspartate => 4-Phospho-L-aspartate. ATP + L-Aspartate <=> ADP + 4-Phospho-L-aspartate (R00480, EC 2.7.2.4). Catalysed by aspartate kinase: B1812_17090.
(2) 4-Phospho-L-aspartate => L-Aspartate 4-semialdehyde. L-Aspartate 4-semialdehyde + Orthophosphate + NADP+ <=> 4-Phospho-L-aspartate + NADPH + H+ (R02291, EC 1.2.1.11). Catalysed by aspartate-semialdehyde dehydrogenase: B1812_15795.
(3) L-Aspartate 4-semialdehyde <=> L-Homoserine. L-Homoserine + NAD+ <=> L-Aspartate 4-semialdehyde + NADH + H+ (R01773, EC 1.1.1.3). Catalysed by homoserine dehydrogenase: B1812_00960. Alternatively: L-Homoserine + NADP+ <=> L-Aspartate 4-semialdehyde + NADPH + H+ (R01775, EC 1.1.1.3). Catalysed by homoserine dehydrogenase: B1812_00960.
(4) L-Homoserine => O-Phospho-L-homoserine. ATP + L-Homoserine <=> ADP + O-Phospho-L-homoserine (R01771, EC 2.7.1.39). Catalysed by homoserine kinase type II: B1812_05215.
(5) O-Phospho-L-homoserine => L-Threonine. O-Phospho-L-homoserine + H2O <=> L-Threonine + Orthophosphate (R01466, EC 4.2.3.1). Catalysed by threonine synthase: B1812_00100.

Reaction sequence 2
(1) 3-Phospho-D-glycerate <=> 3-Phosphonooxypyruvate. 3-Phospho-D-glycerate + NAD+ <=> 3-Phosphonooxypyruvate + NADH + H+ (R01513, EC 1.1.1.95). Catalysed by D-3-phosphoglycerate dehydrogenase / 2-oxoglutarate reductase: B1812_08315, B1812_18890.
(2) 3-Phosphonooxypyruvate <=> O-Phospho-L-serine. O-Phospho-L-serine + 2-Oxoglutarate <=> 3-Phosphonooxypyruvate + L-Glutamate (R04173, EC 2.6.1.52). Catalysed by phosphoserine aminotransferase: B1812_08320.
(3) O-Phospho-L-serine => L-Serine. O-Phospho-L-serine + H2O <=> L-Serine + Orthophosphate (R00582, EC 3.1.3.3). Catalysed by phosphoserine phosphatase: B1812_08300.

Reaction sequence 3
(1) Glycine + Lipoylprotein <=> [Protein]-S8-aminomethyldihydrolipoyllysine + CO2 (R03425, EC 1.4.4.2). Catalysed by glycine cleavage system P protein (glycine dehydrogenase): B1812_02900.
(2) [Protein]-S8-aminomethyldihydrolipoyllysine + Tetrahydrofolate <=> Dihydrolipoylprotein + 5,10-Methylenetetrahydrofolate + Ammonia (R04125, EC 2.1.2.10). Catalysed by glycine cleavage system T protein (aminomethyltransferase): gcvT (B1812_02910).
(3) Dihydrolipoylprotein => Lipoylprotein. Dihydrolipoylprotein + NAD+ <=> Lipoylprotein + NADH + H+ (R03815, EC 1.8.1.4). Catalysed by dihydrolipoyl dehydrogenase: B1812_15670, B1812_17770.
(4) From the substrate of step 2: Glycine + Tetrahydrofolate => Ammonia + 5,10-Methylenetetrahydrofolate. Glycine + Tetrahydrofolate + NAD+ <=> 5,10-Methylenetetrahydrofolate + Ammonia + CO2 + NADH + H+ (R01221, EC 1.4.1.27). Catalysed by glycine cleavage system P protein (glycine dehydrogenase): B1812_02900; dihydrolipoyl dehydrogenase: B1812_15670, B1812_17770; glycine cleavage system T protein (aminomethyltransferase): gcvT; glycine cleavage system H protein: B1812_02905.

Further reactions
  L-Aspartate 4-semialdehyde => L-2,4-Diaminobutanoate. L-Glutamate + L-Aspartate 4-semialdehyde <=> 2-Oxoglutarate + L-2,4-Diaminobutanoate (R06977, EC 2.6.1.76). Catalysed by diaminobutyrate-2-oxoglutarate transaminase: B1812_21605.
  Glycine <=> L-Serine. 5,10-Methylenetetrahydrofolate + Glycine + H2O <=> Tetrahydrofolate + L-Serine (R00945, EC 2.1.2.1). Catalysed by glycine hydroxymethyltransferase: B1812_07245, glyA (B1812_20575).
  Glycine <=> L-2-Amino-3-oxobutanoic acid. Acetyl-CoA + Glycine <=> CoA + L-2-Amino-3-oxobutanoic acid (R00371, EC 2.3.1.29). Catalysed by glycine C-acetyltransferase: B1812_09135.
  Aminoacetone => Methylglyoxal. Aminoacetone + H2O + Oxygen <=> Methylglyoxal + Ammonia + Hydrogen peroxide (R02529, EC 1.4.3.4). Catalysed by monoamine oxidase: B1812_02235, B1812_08060.
  Glycine <=> Glyoxylate. Glycine + 2-Oxoglutarate <=> Glyoxylate + L-Glutamate (R00372, EC 2.6.1.44). Catalysed by alanine-glyoxylate transaminase / serine-glyoxylate transaminase / serine-pyruvate transaminase: B1812_17505.
  Glycine => Guanidinoacetate. L-Arginine + Glycine <=> L-Ornithine + Guanidinoacetate (R00565, EC 2.1.4.1). Catalysed by glycine amidinotransferase: B1812_00380.
  Glycine => 5-Aminolevulinate. Succinyl-CoA + Glycine <=> 5-Aminolevulinate + CoA + CO2 (R00830, EC 2.3.1.37). Catalysed by 5-aminolevulinate synthase: B1812_05585, B1812_20730.
  L-Serine <=> Hydroxypyruvate. L-Serine + Pyruvate <=> Hydroxypyruvate + L-Alanine (R00585, EC 2.6.1.51). Catalysed by alanine-glyoxylate transaminase / serine-glyoxylate transaminase / serine-pyruvate transaminase: B1812_17505.
  L-Serine <=> Glycine. L-Serine + Glyoxylate <=> Hydroxypyruvate + Glycine (R00588, EC 2.6.1.45). Catalysed by alanine-glyoxylate transaminase / serine-glyoxylate transaminase / serine-pyruvate transaminase: B1812_17505.
  L-Serine => Phosphatidylserine. CDP-diacylglycerol + L-Serine <=> CMP + Phosphatidylserine (R01800, EC 2.7.8.8). Catalysed by CDP-diacylglycerol---serine O-phosphatidyltransferase: B1812_06130.
  L-Serine => L-Tryptophan. L-Serine + Indoleglycerol phosphate <=> L-Tryptophan + D-Glyceraldehyde 3-phosphate + H2O (R02722, EC 4.2.1.20). Catalysed by tryptophan synthase alpha chain: B1812_11140; tryptophan synthase beta chain: B1812_10510.
  D-Glycerate <=> Hydroxypyruvate. D-Glycerate + NAD+ <=> Hydroxypyruvate + NADH + H+ (R01388, EC 1.1.1.29). Catalysed by glycerate dehydrogenase: B1812_17510.
  D-Glycerate => 2-Phospho-D-glycerate. D-Glycerate + ATP <=> 2-Phospho-D-glycerate + ADP (R08572, EC 2.7.1.165). Catalysed by glycerate 2-kinase: B1812_15895.
  2-Phospho-D-glycerate <=> 3-Phospho-D-glycerate (R01518, EC 5.4.2.11). Catalysed by 2,3-bisphosphoglycerate-dependent phosphoglycerate mutase: B1812_08650; 2,3-bisphosphoglycerate-dependent phosphoglycerate mutase: B1812_20140.

The pathway described above: Glycine, serine and threonine metabolism - Methylocystis bryophila
KEGG pathway mbry00260
Class: Metabolism > Amino acid metabolism

Modules complete in this genome
  Serine biosynthesis, glycerate-3P => serine (M00020)
  Threonine biosynthesis, aspartate => homoserine => threonine (M00018)
  Glycine cleavage system (M00621)
